Pyrimidine metabolism - Weissella soli
KEGG pathway wso00240
Organism: Weissella soli (Prokaryotes > Bacteria > Bacilli > Weissella)
Projected from a reference pathway through KEGG orthologs, so not all of it need apply to this organism.
Only part of this genome's gene assignments is listed here.
Class: Metabolism > Nucleotide metabolism

Pyrimidine deoxyribonucleotide biosynthesis, UDP => dTTP (module M00938, complete in this genome)
1. UDP => dUDP. dUDP + Thioredoxin disulfide + H2O <=> Thioredoxin + UDP (R02018, EC 1.17.4.1). Catalysed by ribonucleoside-diphosphate reductase alpha chain: nrdA (WSWS_00344); ribonucleoside-diphosphate reductase beta chain: nrdB (WSWS_00345).
2. dUDP <=> dUTP. ATP + dUDP <=> ADP + dUTP (R02331, EC 2.7.4.6). Catalysed by nucleoside-diphosphate kinase: WSWS_00587.
3. dUTP => dUMP. dUTP + H2O <=> dUMP + Diphosphate (R02100, EC 3.6.1.23). Catalysed by dUTP diphosphatase: WSWS_01346.
4. dUMP => dTMP. dUMP + 5,10-Methylenetetrahydrofolate <=> Dihydrofolate + dTMP (R02101, EC 2.1.1.45). Catalysed by thymidylate synthase: thyA (WSWS_01495).
5. dTMP => dTDP. ATP + dTMP <=> ADP + dTDP (R02094, EC 2.7.4.9). Catalysed by dTMP kinase: WSWS_00085.
6. dTDP <=> dTTP. ATP + dTDP <=> ADP + dTTP (R02093, EC 2.7.4.6). Catalysed by nucleoside-diphosphate kinase: WSWS_00587.

Pyrimidine ribonucleotide biosynthesis, UMP => UDP/UTP,CDP/CTP (module M00052, complete in this genome)
1. UMP <=> UDP. ATP + UMP <=> ADP + UDP (R00158, EC 2.7.4.22). Catalysed by uridylate kinase: pyrH (WSWS_00838).
2. UDP <=> UTP. ATP + UDP <=> ADP + UTP (R00156, EC 2.7.4.6). Catalysed by nucleoside-diphosphate kinase: WSWS_00587.
3. UTP => CTP. ATP + UTP + Ammonia <=> ADP + Orthophosphate + CTP (R00571, EC 6.3.4.2). Catalysed by CTP synthase: pyrG (WSWS_01438). Alternatively: ATP + UTP + L-Glutamine + H2O <=> ADP + Orthophosphate + CTP + L-Glutamate (R00573, EC 6.3.4.2). Catalysed by CTP synthase: pyrG.
4. CTP <=> CDP. ATP + CDP <=> ADP + CTP (R00570, EC 2.7.4.6). Catalysed by nucleoside-diphosphate kinase: WSWS_00587.

Deoxyribonucleotide biosynthesis, ADP/GDP/CDP/UDP => dATP/dGTP/dCTP/dUTP (module M00053, complete in this genome)
1. ADP => dADP. dADP + Thioredoxin disulfide + H2O <=> Thioredoxin + ADP (R02017, EC 1.17.4.1). Catalysed by ribonucleoside-diphosphate reductase alpha chain: nrdA; ribonucleoside-diphosphate reductase beta chain: nrdB.
2. dADP => dATP. ATP + dADP <=> ADP + dATP (R01137, EC 2.7.4.6). Catalysed by nucleoside-diphosphate kinase: WSWS_00587.
3. New starting compound: GDP => dGDP. dGDP + Thioredoxin disulfide + H2O <=> GDP + Thioredoxin (R02019, EC 1.17.4.1). Catalysed by ribonucleoside-diphosphate reductase alpha chain: nrdA; ribonucleoside-diphosphate reductase beta chain: nrdB.
4. dGDP => dGTP. ATP + dGDP <=> ADP + dGTP (R01857, EC 2.7.4.6). Catalysed by nucleoside-diphosphate kinase: WSWS_00587.
5. New starting compound: CDP => dCDP. dCDP + Thioredoxin disulfide + H2O <=> Thioredoxin + CDP (R02024, EC 1.17.4.1). Catalysed by ribonucleoside-diphosphate reductase alpha chain: nrdA; ribonucleoside-diphosphate reductase beta chain: nrdB.
6. dCDP <=> dCTP. ATP + dCDP <=> ADP + dCTP (R02326, EC 2.7.4.6). Catalysed by nucleoside-diphosphate kinase: WSWS_00587.
7. New starting compound: UDP => dUDP. Reaction R02018 (nrdA, nrdB), as in step 1 of module M00938.
8. dUDP <=> dUTP. Reaction R02331 (WSWS_00587), as in step 2 of module M00938.

De novo pyrimidine biosynthesis, glutamine (+ PRPP) => UMP (module M00051, partly present)
1. L-Glutamine => Carbamoyl phosphate. 2 ATP + L-Glutamine + HCO3- + H2O <=> 2 ADP + Orthophosphate + L-Glutamate + Carbamoyl phosphate (R00575, EC 6.3.5.5). Catalysed by carbamoyl-phosphate synthase large subunit: carB (WSWS_00457), WSWS_01131; carbamoyl-phosphate synthase small subunit: carA (WSWS_00456), WSWS_01132.
2. Carbamoyl phosphate => N-Carbamoyl-L-aspartate. Carbamoyl phosphate + L-Aspartate <=> Orthophosphate + N-Carbamoyl-L-aspartate (R01397, EC 2.1.3.2). Catalysed by aspartate carbamoyltransferase catalytic subunit: pyrB (WSWS_01134).
3. N-Carbamoyl-L-aspartate <=> (S)-Dihydroorotate. (S)-Dihydroorotate + H2O <=> N-Carbamoyl-L-aspartate (R01993, EC 3.5.2.3). Catalysed by dihydroorotase: ura4 (WSWS_01133).
4. (S)-Dihydroorotate <=> Orotate. (S)-Dihydroorotate + Fumarate <=> Orotate + Succinate (R01867, EC 1.3.98.1). Catalysed by dihydroorotate dehydrogenase (fumarate): pyrD (WSWS_00901). Alternatively: (S)-Dihydroorotate + NAD+ <=> Orotate + H+ + NADH (R01869, EC 1.3.1.14). Catalysed by dihydroorotate dehydrogenase (NAD+) catalytic subunit: WSWS_01130.
5. Orotate + 5-Phospho-alpha-D-ribose 1-diphosphate <=> Orotidine 5'-phosphate. Orotidine 5'-phosphate + Diphosphate <=> Orotate + 5-Phospho-alpha-D-ribose 1-diphosphate (R01870, EC 2.4.2.10). Catalysed by orotate phosphoribosyltransferase: pyrE (WSWS_01128).
6. Orotidine 5'-phosphate => UMP. Orotidine 5'-phosphate <=> UMP + CO2 (R00965, EC 4.1.1.23). Catalysed by orotidine-5'-phosphate decarboxylase: pyrF (WSWS_01129).

Further reactions
Uracil => UMP. UMP + Diphosphate <=> Uracil + 5-Phospho-alpha-D-ribose 1-diphosphate (R00966, EC 2.4.2.9). Catalysed by uracil phosphoribosyltransferase: uprT (WSWS_00056); pyrimidine operon attenuation protein / uracil phosphoribosyltransferase: pyrR (WSWS_00455).
UMP => Uridine. UMP + H2O <=> Uridine + Orthophosphate (R00963, EC 3.1.3.5). Catalysed by 5'-nucleotidase: WSWS_00529.
Uridine => UMP. ATP + Uridine <=> ADP + UMP (R00964, EC 2.7.1.48). Catalysed by uridine kinase: WSWS_00613.
Uridine => UMP. UTP + Uridine <=> UDP + UMP (R00967). Catalysed by uridine kinase: WSWS_00613.
Uridine => UMP. GTP + Uridine <=> GDP + UMP (R00968, EC 2.7.1.48). Catalysed by uridine kinase: WSWS_00613.
Uridine => UMP. ITP + Uridine <=> IDP + UMP (R00970). Catalysed by uridine kinase: WSWS_00613.
Uridine => UMP. dGTP + Uridine <=> dGDP + UMP (R01880). Catalysed by uridine kinase: WSWS_00613.
Uridine => UMP. dTTP + Uridine <=> dTDP + UMP (R02097). Catalysed by uridine kinase: WSWS_00613.
Uridine => UMP. dCTP + Uridine <=> dCDP + UMP (R02327). Catalysed by uridine kinase: WSWS_00613.
Uridine => UMP. dUTP + Uridine <=> dUDP + UMP (R02332). Catalysed by uridine kinase: WSWS_00613.
dUMP => dUDP. ATP + dUMP <=> ADP + dUDP (R02098, EC 2.7.4.9). Catalysed by dTMP kinase: WSWS_00085.
dUMP => Deoxyuridine. dUMP + H2O <=> Deoxyuridine + Orthophosphate (R02102, EC 3.1.3.5). Catalysed by 5'-nucleotidase: WSWS_00529.
Deoxyuridine => dUMP. ATP + Deoxyuridine <=> ADP + dUMP (R02099, EC 2.7.1.21). Catalysed by thymidine kinase: WSWS_00050.
dTMP => Thymidine. dTMP + H2O <=> Thymidine + Orthophosphate (R01569, EC 3.1.3.5). Catalysed by 5'-nucleotidase: WSWS_00529.
Thymidine => dTMP. ATP + Thymidine <=> ADP + dTMP (R01567, EC 2.7.1.21). Catalysed by thymidine kinase: WSWS_00050.
UTP => dUTP. UTP + Formate <=> dUTP + CO2 + H2O (R11635, EC 1.1.98.6). Catalysed by ribonucleoside-triphosphate reductase (formate): nrdD (WSWS_01078).
Cytosine => Uracil. Cytosine + H2O <=> Uracil + Ammonia (R00974, EC 3.5.4.1). Catalysed by cytosine/creatinine deaminase: WSWS_01268.
Cytidine => CMP. ATP + Cytidine <=> ADP + CMP (R00513, EC 2.7.1.48). Catalysed by uridine kinase: WSWS_00613.
CMP => Cytidine. CMP + H2O <=> Cytidine + Orthophosphate (R00511, EC 3.1.3.5). Catalysed by 5'-nucleotidase: WSWS_00529.
Cytidine => CMP. UTP + Cytidine <=> UDP + CMP (R00516). Catalysed by uridine kinase: WSWS_00613.
CMP <=> CDP. ATP + CMP <=> ADP + CDP (R00512, EC 2.7.4.25). Catalysed by CMP/dCMP kinase: WSWS_00514.
dCMP => dUMP. dCMP + H2O <=> dUMP + Ammonia (R01663, EC 3.5.4.12). Catalysed by dCMP deaminase: WSWS_01496.
dCMP => Deoxycytidine. dCMP + H2O <=> Deoxycytidine + Orthophosphate (R01664, EC 3.1.3.5). Catalysed by 5'-nucleotidase: WSWS_00529.
dCMP <=> dCDP. ATP + dCMP <=> ADP + dCDP (R01665, EC 2.7.4.25). Catalysed by CMP/dCMP kinase: WSWS_00514.
2'-Deoxy-5-hydroxymethylcytidine-5'-diphosphate => 2'-Deoxy-5-hydroxymethylcytidine-5'-triphosphate. 2'-Deoxy-5-hydroxymethylcytidine-5'-diphosphate + ATP <=> 2'-Deoxy-5-hydroxymethylcytidine-5'-triphosphate + ADP (R00139, EC 2.7.4.6). Catalysed by nucleoside-diphosphate kinase: WSWS_00587.
Cytidine => CMP. GTP + Cytidine <=> GDP + CMP (R00517, EC 2.7.1.48). Catalysed by uridine kinase: WSWS_00613.
Cytidine => CMP. dATP + Cytidine <=> dADP + CMP (R01548). Catalysed by uridine kinase: WSWS_00613.
Cytidine => CMP. dGTP + Cytidine <=> dGDP + CMP (R02091). Catalysed by uridine kinase: WSWS_00613.
Cytidine => CMP. dCTP + Cytidine <=> dCDP + CMP (R02371). Catalysed by uridine kinase: WSWS_00613.
Cytidine => CMP. dUTP + Cytidine <=> dUDP + CMP (R02372). Catalysed by uridine kinase: WSWS_00613.
CTP => dCTP. CTP + Formate <=> dCTP + CO2 + H2O (R11636, EC 1.1.98.6). Catalysed by ribonucleoside-triphosphate reductase (formate): nrdD.
5-Methylcytosine => Thymine. 5-Methylcytosine + H2O <=> Thymine + Ammonia (R01411, EC 3.5.4.1). Catalysed by cytosine/creatinine deaminase: WSWS_01268.
2',3'-Cyclic UMP => 3'-UMP. 2',3'-Cyclic UMP + H2O <=> 3'-UMP (R03538, EC 3.1.4.16). Catalysed by 2',3'-cyclic-nucleotide 2'-phosphodiesterase / 3'-nucleotidase: cpdB (WSWS_01493).
3'-UMP => Uridine. 3'-UMP + H2O <=> Uridine + Orthophosphate (R01877, EC 3.1.3.6). Catalysed by 2',3'-cyclic-nucleotide 2'-phosphodiesterase / 3'-nucleotidase: cpdB.
2',3'-Cyclic CMP => 3'-CMP. 2',3'-Cyclic CMP + H2O <=> 3'-CMP (R03929, EC 3.1.4.16). Catalysed by 2',3'-cyclic-nucleotide 2'-phosphodiesterase / 3'-nucleotidase: cpdB.
3'-CMP => Cytidine. 3'-CMP + H2O <=> Cytidine + Orthophosphate (R02370, EC 3.1.3.6). Catalysed by 2',3'-cyclic-nucleotide 2'-phosphodiesterase / 3'-nucleotidase: cpdB.

Modules complete in this genome
Pyrimidine ribonucleotide biosynthesis, UMP => UDP/UTP,CDP/CTP (M00052)
Deoxyribonucleotide biosynthesis, ADP/GDP/CDP/UDP => dATP/dGTP/dCTP/dUTP (M00053)
Pyrimidine deoxyribonucleotide biosynthesis, UDP => dTTP (M00938)
